One carbon pool by folate - Microcoleus vaginatus
KEGG pathway mvag00670
Organism: Microcoleus vaginatus (Prokaryotes > Bacteria > Cyanobacteriota > Microcoleus)
Projected from a reference pathway through KEGG orthologs, so not all of it need apply to this organism.
Class: Metabolism > Metabolism of cofactors and vitamins

[C1-unit interconversion, prokaryotes (module M00140, partly present)]
1) Tetrahydrofolate <=> 5,10-Methylenetetrahydrofolate. 5,10-Methylenetetrahydrofolate + Glycine + H2O <=> Tetrahydrofolate + L-Serine (R00945, EC 2.1.2.1). Catalysed by glycine hydroxymethyltransferase: D0A34_09910.
2) 5,10-Methylenetetrahydrofolate <=> 5,10-Methenyltetrahydrofolate. 5,10-Methylenetetrahydrofolate + NADP+ <=> 5,10-Methenyltetrahydrofolate + NADPH (R01220, EC 1.5.1.5). Catalysed by methylenetetrahydrofolate dehydrogenase (NADP+) / methenyltetrahydrofolate cyclohydrolase: folD (D0A34_27195).
3) 5,10-Methenyltetrahydrofolate <=> 10-Formyltetrahydrofolate. 5,10-Methenyltetrahydrofolate + H2O <=> 10-Formyltetrahydrofolate + H+ (R01655, EC 3.5.4.9). Catalysed by methylenetetrahydrofolate dehydrogenase (NADP+) / methenyltetrahydrofolate cyclohydrolase: folD.
4) 10-Formyltetrahydrofolate <=> Tetrahydrofolate. Reaction R00943. No gene is listed for this step.

[Further reactions]
- 5-Methyltetrahydrofolate <=> Tetrahydrofolate. 5-Methyltetrahydrofolate + L-Homocysteine <=> Tetrahydrofolate + L-Methionine (R00946, EC 2.1.1.13). Catalysed by 5-methyltetrahydrofolate--homocysteine methyltransferase: metH (D0A34_21555).
- Tetrahydrofolate <=> 5,10-Methylenetetrahydrofolate. [Protein]-S8-aminomethyldihydrolipoyllysine + Tetrahydrofolate <=> Dihydrolipoylprotein + 5,10-Methylenetetrahydrofolate + Ammonia (R04125, EC 2.1.2.10). Catalysed by glycine cleavage system T protein (aminomethyltransferase): gcvT (D0A34_12365).
- 5,10-Methylenetetrahydrofolate <=> Dihydrofolate. dUMP + 5,10-Methylenetetrahydrofolate <=> Dihydrofolate + dTMP (R02101, EC 2.1.1.45). Catalysed by thymidylate synthase: D0A34_00190.
- 5,10-Methylenetetrahydrofolate => 5-Methyltetrahydrofolate. 5-Methyltetrahydrofolate + NAD+ <=> 5,10-Methylenetetrahydrofolate + NADH + H+ (R07168, EC 1.5.1.54). Catalysed by methylenetetrahydrofolate reductase (NADH): D0A34_02535.
- 5,10-Methenyltetrahydrofolate => Folinic acid. Folinic acid <=> 5,10-Methenyltetrahydrofolate + H2O (R02300, EC 2.1.2.10). Catalysed by glycine cleavage system T protein (aminomethyltransferase): gcvT.
- Folinic acid => 5,10-Methenyltetrahydrofolate. ATP + Folinic acid + H+ <=> ADP + Orthophosphate + 5,10-Methenyltetrahydrofolate (R02301, EC 6.3.3.2). Catalysed by 5-formyltetrahydrofolate cyclo-ligase: D0A34_09505, D0A34_09890.
- 5,10-Methenyltetrahydrofolate => Tetrahydrofolate. 5'-Phosphoribosylglycinamide + 5,10-Methenyltetrahydrofolate + H2O <=> 5'-Phosphoribosyl-N-formylglycinamide + Tetrahydrofolate (R04326, EC 2.1.2.2). Catalysed by phosphoribosylglycinamide formyltransferase 1: D0A34_11380.
- 10-Formyltetrahydrofolate => Tetrahydrofolate. 10-Formyltetrahydrofolate + H2O <=> Formate + Tetrahydrofolate (R00944, EC 3.5.1.10). Catalysed by formyltetrahydrofolate deformylase: purU (D0A34_03365).
- 10-Formyltetrahydrofolate => Tetrahydrofolate. L-Methionyl-tRNA + 10-Formyltetrahydrofolate <=> Tetrahydrofolate + N-Formylmethionyl-tRNA (R03940, EC 2.1.2.9). Catalysed by methionyl-tRNA formyltransferase: D0A34_10450.
- 10-Formyltetrahydrofolate <=> Tetrahydrofolate. 10-Formyltetrahydrofolate + 5'-Phosphoribosylglycinamide <=> Tetrahydrofolate + 5'-Phosphoribosyl-N-formylglycinamide (R04325, EC 2.1.2.2). Catalysed by phosphoribosylglycinamide formyltransferase 1: D0A34_11380.
- 10-Formyltetrahydrofolate <=> Tetrahydrofolate. 10-Formyltetrahydrofolate + 1-(5'-Phosphoribosyl)-5-amino-4-imidazolecarboxamide <=> Tetrahydrofolate + 1-(5'-Phosphoribosyl)-5-formamido-4-imidazolecarboxamide (R04560, EC 2.1.2.3). Catalysed by phosphoribosylaminoimidazolecarboxamide formyltransferase / IMP cyclohydrolase: purH (D0A34_12040).

[Modules complete in this genome]
- Glycine cleavage system (M00621)
